Organism: Triticum aestivum
Source: MapMan bin assignment (PLAZA 5.0)

Genes assigned to this bin (12):
- LOC123102832 (translocase of chloroplast 90, chloroplastic)
- TraesCS4A03G0884700
- LOC123191463 (translocase of chloroplast 101, chloroplastic)
- LOC123127620 (translocase of chloroplast 101, chloroplastic)
- LOC123181596 (translocase of chloroplast 101, chloroplastic)
- LOC123180537 (translocase of chloroplast 101, chloroplastic)
- LOC123112933 (translocase of chloroplast 101, chloroplastic)
- LOC123119967 (translocase of chloroplast 90, chloroplastic)
- LOC123114151 (translocase of chloroplast 101, chloroplastic)
- LOC123051622 (translocase of chloroplast 132, chloroplastic)
- LOC123123647 (translocase of chloroplast 101, chloroplastic)
- LOC123110901 (translocase of chloroplast 90, chloroplastic)

MapMan bin: Protein translocation > chloroplast > outer envelope TOC translocation system > receptor GTPase (Toc90/120/132/159)
Identifier: 23.1.2.2
Parent bin: Protein translocation > chloroplast > outer envelope TOC translocation system
